Regulation of seed size

Organism: Marchantia polymorpha
Source: Plant Reactome R-MPO-9035605

Inferred computationally, by protein orthology, from the curated rice pathway; names of forms and residue numbers follow that pathway's proteins.

Parent pathway: Seed development
Sub-pathways:
- Brassinosteroid signaling
- Auxin signalling

Members (sub-pathways included) (19): Mp1g05630, Mp1g06270, Mp1g10440, Mp1g13260, Mp1g29380, Mp2g06170, Mp2g13820, Mp2g20720, Mp3g21660, Mp5g14100, Mp5g14130, Mp5g22560, Mp6g02750, Mp6g15310, Mp7g04170, Mp7g17410, Mp7g17540, MpUg00300, MpVg00440